Protein homeostasis > ubiquitin-proteasome system > ubiquitin-fold protein conjugation > ubiquitin conjugation (ubiquitylation) > ubiquitin-ligase E3 activities > RING-domain E3 ligase activities > RING-HC-class E3 ligase
Secale cereale, MapMan bin assignment (PLAZA 5.0)

Identifier: 19.2.2.1.4.3.2
Parent bin: Protein homeostasis > ubiquitin-proteasome system > ubiquitin-fold protein conjugation > ubiquitin conjugation (ubiquitylation) > ubiquitin-ligase E3 activities > RING-domain E3 ligase activities

Genes assigned to this bin (51):
- GWHGASIY000027
- GWHGASIY000334
- GWHGASIY001093
- GWHGASIY002011
- GWHGASIY002119
- GWHGASIY002129
- GWHGASIY002289
- GWHGASIY002297
- GWHGASIY002461
- GWHGASIY003852
- GWHGASIY003860
- GWHGASIY006829
- GWHGASIY006907
- GWHGASIY006940
- GWHGASIY006950
- GWHGASIY009801
- GWHGASIY011266
- GWHGASIY011975
- GWHGASIY013887
- GWHGASIY016079
- GWHGASIY016713
- GWHGASIY017145
- GWHGASIY018127
- GWHGASIY020430
- GWHGASIY020431
- GWHGASIY021252
- GWHGASIY021466
- GWHGASIY024310
- GWHGASIY024484
- GWHGASIY028035
- GWHGASIY031469
- GWHGASIY032409
- GWHGASIY032514
- GWHGASIY033677
- GWHGASIY033800
- GWHGASIY034515
- GWHGASIY035110
- GWHGASIY035111
- GWHGASIY035486
- GWHGASIY035491
- GWHGASIY037677
- GWHGASIY038091
- GWHGASIY038148
- GWHGASIY038552
- GWHGASIY039286
- GWHGASIY039444
- GWHGASIY040241
- GWHGASIY040242
- GWHGASIY040458
- GWHGASIY042277
- GWHGASIY042739
